Clusters of the STRING functional association network
Organism: Chara braunii

Peptidyl-lysine monomethylation, and Cobalamin (Cbl) metabolism: CBR_g54995, CBR_g61478, CBR_g780, CBR_g17089, CBR_g17088, CBR_g17706, CBR_g19923, CBR_g30110, CBR_g35033, CBR_g38139, CBR_g47154
Propionyl-CoA catabolism, and Peptidyl-lysine monomethylation: CBR_g17089, CBR_g17088, CBR_g19923, CBR_g30110, CBR_g38139
Nucleoid: CBR_g61479, CBR_g63077, CBR_g7996, CBR_g31403, CBR_g48045
Photosystem, and Regulator of chromosome condensation (RCC1) repeat: CBR_g85882, CBR_g259, CBR_g19770, CBR_g29374, CBR_g29404, CBR_g30804, CBR_g34729, CBR_g37355, CBR_g39641, CBR_g40841, CBR_g45633, CBR_g48321, CBR_g49982, CBR_g50349, CBR_g50764, CBR_g51937, CBR_g54968, CBR_g72637, CBR_g568, CBR_g766, CBR_g6400, CBR_g9133, CBR_g17613, CBR_g17684, CBR_g18875, CBR_g19126, CBR_g19133, CBR_g19140, CBR_g19141, CBR_g19118, CBR_g19130, CBR_g19139, CBR_g20151, CBR_g20157, CBR_g22020, CBR_g23883, CBR_g23885, CBR_g23941, CBR_g26037, CBR_g27886, CBR_g27900, CBR_g28070, CBR_g29941, CBR_g30109, CBR_g30507, CBR_g31512, CBR_g33939, CBR_g36846, CBR_g37553, CBR_g38912, CBR_g39192, CBR_g39729, CBR_g39552, CBR_g40448, CBR_g41104, CBR_g41625, CBR_g52566, CBR_g72716
Mixed, incl. Photosystem I, and Atypical dual-specificity phosphatase Siw14-like: CBR_g85882, CBR_g259, CBR_g19770, CBR_g29374, CBR_g29404, CBR_g30804, CBR_g34729, CBR_g37355, CBR_g40841, CBR_g45633, CBR_g48321, CBR_g50349, CBR_g50764, CBR_g568, CBR_g6400, CBR_g9133, CBR_g17684, CBR_g18875, CBR_g19126, CBR_g19133, CBR_g19140, CBR_g19141, CBR_g19118, CBR_g19130, CBR_g19139, CBR_g20151, CBR_g20157, CBR_g23883, CBR_g23885, CBR_g26037, CBR_g27886, CBR_g27900, CBR_g28070, CBR_g29941, CBR_g30507, CBR_g31512, CBR_g33939, CBR_g36846, CBR_g37553, CBR_g38912, CBR_g39192, CBR_g39729, CBR_g39552, CBR_g40448, CBR_g41104, CBR_g72716
Photosystem I, and Atypical dual-specificity phosphatase Siw14-like: CBR_g85882, CBR_g259, CBR_g19770, CBR_g29374, CBR_g29404, CBR_g30804, CBR_g34729, CBR_g40841, CBR_g45633, CBR_g48321, CBR_g50349, CBR_g50764, CBR_g568, CBR_g9133, CBR_g17684, CBR_g18875, CBR_g19126, CBR_g19133, CBR_g19140, CBR_g19141, CBR_g19118, CBR_g19130, CBR_g19139, CBR_g20151, CBR_g20157, CBR_g23883, CBR_g23885, CBR_g26037, CBR_g27886, CBR_g27900, CBR_g28070, CBR_g29941, CBR_g30507, CBR_g31512, CBR_g33939, CBR_g36846, CBR_g37553, CBR_g38912, CBR_g39729, CBR_g40448, CBR_g72716
Photosystem I, and Atypical dual-specificity phosphatase Siw14-like: CBR_g29374, CBR_g29404, CBR_g30804, CBR_g34729, CBR_g45633, CBR_g48321, CBR_g50349, CBR_g568, CBR_g17684, CBR_g23883, CBR_g23885, CBR_g26037, CBR_g27886, CBR_g27900, CBR_g28070, CBR_g29941, CBR_g30507, CBR_g31512, CBR_g36846, CBR_g39729, CBR_g40448, CBR_g72716
Photosystem I, and Photosynthetic electron transport in photosystem I: CBR_g29404, CBR_g34729, CBR_g45633, CBR_g48321, CBR_g50349, CBR_g568, CBR_g17684, CBR_g26037, CBR_g27886, CBR_g27900, CBR_g28070, CBR_g30507, CBR_g31512, CBR_g36846, CBR_g39729, CBR_g40448, CBR_g72716
Photosystem I: CBR_g29404, CBR_g50349, CBR_g568, CBR_g17684, CBR_g27886, CBR_g27900, CBR_g28070, CBR_g31512, CBR_g39729, CBR_g40448, CBR_g72716
Photosystem I psaG / psaK, and Response to low light intensity stimulus: CBR_g50349, CBR_g27900, CBR_g28070, CBR_g39729, CBR_g40448, CBR_g72716
Photosynthetic electron transport in photosystem I, and Cyclophilin-type peptidyl-prolyl cis-trans isomerase: CBR_g34729, CBR_g48321, CBR_g26037, CBR_g30507, CBR_g36846
Photosystem I, and Photosystem II oxygen evolving complex: CBR_g85882, CBR_g259, CBR_g19770, CBR_g40841, CBR_g50764, CBR_g9133, CBR_g19126, CBR_g19133, CBR_g19140, CBR_g19141, CBR_g19118, CBR_g19130, CBR_g19139, CBR_g20151, CBR_g20157, CBR_g33939, CBR_g37553
Photosystem I, and Photosystem II oxygen evolving complex: CBR_g85882, CBR_g259, CBR_g19770, CBR_g40841, CBR_g50764, CBR_g9133, CBR_g19140, CBR_g19118, CBR_g19130, CBR_g20157, CBR_g33939, CBR_g37553
Mixed, incl. Photosystem II oxygen evolving complex, and Light-harvesting complex: CBR_g85882, CBR_g259, CBR_g19770, CBR_g40841, CBR_g9133, CBR_g33939, CBR_g37553
PsbP: CBR_g49982, CBR_g51937, CBR_g54968, CBR_g72637, CBR_g17613
Multifunctional anion exchangers, and Carbonate dehydratase activity: CBR_g24327, CBR_g24365, CBR_g66734, CBR_g66810, CBR_g3213, CBR_g3215, CBR_g3223, CBR_g12070, CBR_g17056, CBR_g22908, CBR_g23541, CBR_g29597, CBR_g31969, CBR_g31967, CBR_g39810, CBR_g39809, CBR_g45482, CBR_g54091
Mixed, incl. Sulfate transport, and HCO3- transporter family: CBR_g24327, CBR_g24365, CBR_g66734, CBR_g3213, CBR_g3223, CBR_g12070, CBR_g17056, CBR_g22908, CBR_g23541, CBR_g29597, CBR_g39810, CBR_g39809
Carbonate dehydratase activity, and Tubulin-folding cofactor D: CBR_g24327, CBR_g24365, CBR_g3213, CBR_g3223, CBR_g22908
Mostly uncharacterized, incl. Nucleoid organization, and Surface antigen D15-like: CBR_g5604, CBR_g19741, CBR_g26093, CBR_g38055, CBR_g39580, CBR_g39650, CBR_g7951, CBR_g12740, CBR_g19143, CBR_g19400, CBR_g20101, CBR_g24117, CBR_g29785, CBR_g31137, CBR_g33930, CBR_g36352, CBR_g37848, CBR_g49334, CBR_g49427, CBR_g49553, CBR_g51397
Mixed, incl. Nucleoid organization, and Surface antigen D15-like: CBR_g19741, CBR_g26093, CBR_g39580, CBR_g39650, CBR_g7951, CBR_g19143, CBR_g19400, CBR_g20101, CBR_g24117, CBR_g29785, CBR_g33930, CBR_g36352, CBR_g49334, CBR_g49427, CBR_g49553, CBR_g51397
Mixed, incl. Surface antigen D15-like, and GTPase GIMA/IAN/Toc: CBR_g26093, CBR_g39650, CBR_g7951, CBR_g19400, CBR_g20101, CBR_g24117, CBR_g29785, CBR_g33930, CBR_g49334, CBR_g49427, CBR_g49553
Mixed, incl. GTPase GIMA/IAN/Toc, and SAM complex: CBR_g26093, CBR_g7951, CBR_g19400, CBR_g24117, CBR_g33930, CBR_g49334
Mixed, incl. Surface antigen D15-like, and ENT domain-like superfamily: CBR_g39650, CBR_g20101, CBR_g29785, CBR_g49427, CBR_g49553
Mixed, incl. Proton/oligopeptide cotransporters, and Translin: CBR_g74896, CBR_g12420, CBR_g48677, CBR_g50337, CBR_g55389, CBR_g5719, CBR_g16946, CBR_g21203, CBR_g30715, Prx12, CBR_g54103
Mixed, incl. Peroxin 13, and Outer mitochondrial membrane organization: CBR_g74896, CBR_g50337, CBR_g55389, CBR_g5719, CBR_g21203
Proton/oligopeptide cotransporters, and Translin: CBR_g12420, CBR_g48677, CBR_g30715, Prx12, CBR_g54103
Mixed, incl. Endonuclease/exonuclease/phosphatase superfamily, and SUMO is transferred from E1 to E2 (UBE2I, UBC9): CBR_g167, CBR_g24371, CBR_g32216, CBR_g12454, CBR_g19825, CBR_g48713, CBR_g52316, CBR_g58787, CBR_g74696, CBR_g88563, CBR_g609, CBR_g605, CBR_g997, CBR_g3090, CBR_g3251, CBR_g4588, CBR_g8347, CBR_g8789, CBR_g9105, CBR_g12724, CBR_g17752, CBR_g18977, CBR_g21147, CBR_g22219, CBR_g23448, CBR_g23582, CBR_g24019, CBR_g26181, CBR_g27902, CBR_g28646, CBR_g30858, CBR_g30863, CBR_g31310, CBR_g31387, CBR_g31966, CBR_g31996, CBR_g36717, CBR_g38296, CBR_g39021, CBR_g40397, CBR_g40605, CBR_g40499, CBR_g41496, CBR_g41747, CBR_g45996, CBR_g48645, CBR_g48785, CBR_g48873, CBR_g48929, CBR_g49318, CBR_g49716, CBR_g50141, CBR_g50382, CBR_g50473, CBR_g52223, CBR_g52557, CBR_g55362, CBR_g55777, CBR_g57347, CBR_g58403
Mixed, incl. Endonuclease/exonuclease/phosphatase superfamily, and SUMO is transferred from E1 to E2 (UBE2I, UBC9): CBR_g167, CBR_g24371, CBR_g12454, CBR_g19825, CBR_g48713, CBR_g52316, CBR_g58787, CBR_g74696, CBR_g88563, CBR_g609, CBR_g605, CBR_g3090, CBR_g3251, CBR_g4588, CBR_g8347, CBR_g8789, CBR_g9105, CBR_g12724, CBR_g17752, CBR_g18977, CBR_g21147, CBR_g22219, CBR_g23448, CBR_g24019, CBR_g26181, CBR_g27902, CBR_g28646, CBR_g30858, CBR_g30863, CBR_g31310, CBR_g31387, CBR_g31966, CBR_g31996, CBR_g36717, CBR_g38296, CBR_g39021, CBR_g40397, CBR_g40605, CBR_g41496, CBR_g41747, CBR_g45996, CBR_g48785, CBR_g48873, CBR_g48929, CBR_g49318, CBR_g49716, CBR_g50141, CBR_g50382, CBR_g50473, CBR_g55362, CBR_g55777, CBR_g57347, CBR_g58403
Mixed, incl. Endonuclease/exonuclease/phosphatase superfamily, and SUMO is transferred from E1 to E2 (UBE2I, UBC9): CBR_g167, CBR_g24371, CBR_g12454, CBR_g48713, CBR_g52316, CBR_g58787, CBR_g74696, CBR_g88563, CBR_g605, CBR_g3090, CBR_g3251, CBR_g4588, CBR_g8347, CBR_g8789, CBR_g9105, CBR_g17752, CBR_g18977, CBR_g21147, CBR_g22219, CBR_g23448, CBR_g24019, CBR_g26181, CBR_g28646, CBR_g30858, CBR_g30863, CBR_g31310, CBR_g31387, CBR_g31966, CBR_g31996, CBR_g36717, CBR_g38296, CBR_g39021, CBR_g40397, CBR_g41496, CBR_g41747, CBR_g48785, CBR_g48929, CBR_g49318, CBR_g49716, CBR_g50141, CBR_g50382, CBR_g50473, CBR_g55362, CBR_g55777, CBR_g57347, CBR_g58403
Mixed, incl. Endonuclease/exonuclease/phosphatase superfamily, and Zinc-binding in reverse transcriptase: CBR_g167, CBR_g12454, CBR_g48713, CBR_g52316, CBR_g58787, CBR_g605, CBR_g3090, CBR_g3251, CBR_g4588, CBR_g8347, CBR_g8789, CBR_g9105, CBR_g21147, CBR_g22219, CBR_g23448, CBR_g24019, CBR_g28646, CBR_g30858, CBR_g30863, CBR_g31310, CBR_g31966, CBR_g36717, CBR_g38296, CBR_g39021, CBR_g40397, CBR_g41496, CBR_g41747, CBR_g48785, CBR_g48929, CBR_g49716, CBR_g50141, CBR_g50473, CBR_g55362, CBR_g55777, CBR_g58403
Endonuclease/exonuclease/phosphatase superfamily, and Reverse transcriptase (RNA-dependent DNA polymerase): CBR_g12454, CBR_g48713, CBR_g52316, CBR_g58787, CBR_g605, CBR_g3251, CBR_g4588, CBR_g8347, CBR_g8789, CBR_g9105, CBR_g22219, CBR_g23448, CBR_g24019, CBR_g28646, CBR_g30858, CBR_g30863, CBR_g31310, CBR_g31966, CBR_g38296, CBR_g39021, CBR_g40397, CBR_g41496, CBR_g48785, CBR_g48929, CBR_g50141, CBR_g50473, CBR_g58403
Mostly uncharacterized, incl. Endonuclease/exonuclease/phosphatase superfamily: CBR_g12454, CBR_g48713, CBR_g58787, CBR_g605, CBR_g3251, CBR_g4588, CBR_g8789, CBR_g9105, CBR_g22219, CBR_g24019, CBR_g28646, CBR_g30863, CBR_g31310, CBR_g31966, CBR_g38296, CBR_g39021, CBR_g41496, CBR_g48785, CBR_g48929, CBR_g50141, CBR_g50473, CBR_g58403
Mostly uncharacterized, incl. Endonuclease/exonuclease/phosphatase superfamily: CBR_g12454, CBR_g48713, CBR_g58787, CBR_g605, CBR_g3251, CBR_g8789, CBR_g22219, CBR_g24019, CBR_g31310, CBR_g31966, CBR_g38296, CBR_g39021, CBR_g41496, CBR_g48785, CBR_g48929, CBR_g50473
Mixed, incl. Endonuclease/exonuclease/phosphatase superfamily: CBR_g12454, CBR_g48713, CBR_g3251, CBR_g8789, CBR_g24019, CBR_g38296, CBR_g39021, CBR_g41496, CBR_g48929, CBR_g50473
Mixed, incl. Endonuclease/exonuclease/phosphatase superfamily: CBR_g12454, CBR_g8789, CBR_g38296, CBR_g41496, CBR_g48929
Mixed, incl. Endonuclease/exonuclease/phosphatase superfamily: CBR_g52316, CBR_g8347, CBR_g23448, CBR_g30858, CBR_g40397
Mixed, incl. Zinc-binding in reverse transcriptase, and AP endonuclease 1: CBR_g3090, CBR_g21147, CBR_g41747, CBR_g49716, CBR_g55362, CBR_g55777
Mixed, incl. SUMO is transferred from E1 to E2 (UBE2I, UBC9), and Endonuclease/exonuclease/phosphatase superfamily: CBR_g74696, CBR_g17752, CBR_g18977, CBR_g26181, CBR_g31387
Mixed, incl. Reverse transcriptase zinc-binding domain, and RNA-directed DNA polymerase activity: CBR_g19825, CBR_g609, CBR_g12724, CBR_g27902, CBR_g40605, CBR_g45996, CBR_g48873
Mixed, incl. NAP-like superfamily, and Protein polyubiquitination: CBR_g5615, CBR_g16033, CBR_g18616, CBR_g22326, CBR_g29913, CBR_g44338, CBR_g55422, CBR_g57067, CBR_g2830, CBR_g2831, CBR_g4035, CBR_g6662, CBR_g9145, CBR_g13024, CBR_g19332, CBR_g19883, CBR_g22284, CBR_g22468, CBR_g23502, CBR_g23906, CBR_g23940, CBR_g25796, CBR_g30690, CBR_g31856, CBR_g32016, CBR_g33967, CBR_g36338, CBR_g36776, CBR_g37986, CBR_g39687, CBR_g40081, CBR_g40196, CBR_g40341, CBR_g41121, CBR_g41681, CBR_g44442, CBR_g44437, CBR_g49707, CBR_g50658, CBR_g51387, CBR_g53605
